AMP biosynthesis via salvage pathway in Qipengyuania marisflavi

Class: Purine metabolism. Proteins placed by automatic annotation (unreviewed entries).

Sub-pathway: AMP from ADP
Step 1 of 1: adenylate kinase (EC 2.7.4.3). Genes: adk (FEV51_03315, A0A5S3PBT6)
  AMP + ATP = 2 ADP [RHEA:12973]

Sub-pathway: AMP from adenine
Step 1 of 1: adenine phosphoribosyltransferase (EC 2.4.2.7). Genes: apt (FEV51_07375, A0A5S3P5C1)
  AMP + diphosphate = 5-phospho-alpha-D-ribose 1-diphosphate + adenine [RHEA:16609]
